Organism: Arabidopsis thaliana
Source: MapMan bin assignment (MapMan store resource 532)

Voltage-gated calcium cation channel (1):
TPC1

Voltage-gated potassium cation channel (9):
GORK, KAT1, KAT2, KAT3, KT1, KT2/3, KT5, SKOR, SPIK

Voltage-gated potassium cation channel (6):
KCO1, KCO2, KCO3, KCO5, KCO6, TPK4

Cyclic nucleotide-gated cation channel (20):
CNBT1, CNGC1, CNGC10, CNGC11, CNGC12, CNGC13, CNGC14, CNGC15, CNGC16, CNGC17, CNGC18, CNGC19, CNGC3, CNGC4, CNGC5, CNGC6, CNGC7, CNGC8, CNGC9, DND1

Cation channel (3):
AT5G49960, AT5G43745, AT5G02940

MapMan bin: Solute transport > channels > VIC superfamily
Identifier: 24.3.2
Parent bin: Solute transport > channels
Child terms with annotated genes: Solute transport > channels > VIC superfamily > voltage-gated calcium cation channel (TPC) (1); Solute transport > channels > VIC superfamily > voltage-gated potassium cation channel (AKT/SKOR/GORK) (9); Solute transport > channels > VIC superfamily > voltage-gated potassium cation channel (TPK/KCO) (6); Solute transport > channels > VIC superfamily > cyclic nucleotide-gated cation channel (CNGC) (20); Solute transport > channels > VIC superfamily > cation channel (DMI1) (3)
